L-methionine biosynthesis via salvage pathway in Carnobacterium iners

Class: Amino-acid biosynthesis. Proteins placed by automatic annotation (unreviewed entries).

Sub-pathway: S-methyl-5-thio-alpha-D-ribose 1-phosphate from S-methyl-5'-thioadenosine (hydrolase route)
Step 1 of 2: adenosylhomocysteine nucleosidase (EC 3.2.2.9); methylthioadenosine nucleosidase (EC 3.2.2.16). Genes: mtnN (SAMN04488700_2231, A0A1X7NMW4)
  S-methyl-5'-thioadenosine + H2O = 5-(methylsulfanyl)-D-ribose + adenine [RHEA:13617]
  5'-deoxyadenosine + H2O = 5-deoxy-D-ribose + adenine [RHEA:29859]
  S-adenosyl-L-homocysteine + H2O = S-(5-deoxy-D-ribos-5-yl)-L-homocysteine + adenine [RHEA:17805]

Not placed at a step:
Other members. Genes: SAMN04488700_2285 (A0A1X7NP00)
